(E,E)-4,8,12-trimethyltrideca-1,3,7,11-tetraene biosynthesis

Organism: Amaranthus hypochondriacus
Source: AhypochondriacusCyc enzyme list, placed on PMN pathways by enzyme name (computationally predicted pathway/genome database)

Steps:
1. geranylgeranyl diphosphate + H2O => (E,E)-geranyllinalool + diphosphate (EC 4.2.3.144; RXN-10441)
   enzyme: (E,E)-geranyllinalool synthase, encoded by AH015094
2. H+ + (E,E)-geranyllinalool + NADPH + dioxygen => 4,8,12-trimethyl-1,3,7,11-tridecatetraene + but-1-en-3-one + NADP+ + 2 H2O (EC 1.14.14.58; RXN-8620)
   enzyme: TMTT synthase, encoded by AH022157

Genes (2): AH015094, AH022157

Identifier: PWY-6668
Synonyms: TMTT biosynthesis
Pathway class: Terpenoid Biosynthesis
Evidence in the reference record: experimental
References: PMID 16786318, 18398052, 10952311

Summary (from the reference record of this pathway):
General Background 4,8,12-trimethyl-1,3,7,11-tridecatetraene (TMTT) is a volatile homoterpene implicated in attracting pollinators or defending against heribivores in many plant species including Phaseolus lunatus (lima bean), Arabidopsis thaliana col, and Solanum lycopersicum (tomato) [PMID 18842097, 21088219, 10952311, 16786318, 11710601]. In some cases, this volatile compound can participate in tritrophic interactions. For example, in Arabidopsis thaliana col leaf damage by the specialist herbivore pest Pieris rapae can lead to TMTT production which then attracts the parasitoid wasp Cotesia rubecula to feed on P. rapae larvae and to reduce herbivore-induced damage [PMID 11710601]. About This Pathway The GGPP isoprenoid precursor to this pathway is first acted on by a terpene synthase to form (E,E)-geranyllinalool. TMTT is synthesized next through the activity of a cytochrome p450 monooxygenase, but, the exact mechanism of enzyme action is still being investigated. For instance, it is possible that CYP82G1, a p450 enzyme from Arabidopsis, may promote the direct transformation of (E,E)-geranyllinalool to TMTT with the concomittant release of but-1-en-3-one as depicted in this pathway diagram. However, this reaction is labeled a "hypothetical" because the formation of but-1-en-3-one has not been detected in yeast overexpressing CYP82G1. It is also possible that a two-step conversion may occur that includes the formation of intermediate C-18 compound (E,E)-farnesylacetone, but this intermediate has also not been observed in yeast studies using CYP82G1 nor did it act as a good substrate for that enzyme [PMID 21088219]. However, (E,E)-farnesylacetone has been detected to exist in numerous plant species such as Commiphora parvifolia and Salvia hierosolymitana [PMID 20335939, 19935471]. Several researchers have examined this (E,E)-geranyllinalool to TMTT chemical conversion in different plants (see refs in [PMID 21088219]), but further work will be required to clarify the exact manner in which the final step of this pathway is executed. Several lines of evidence suggest that multiple layers of regulation contribute to the control of CYP82G1 and the biosynthesis of TMTT. For example, GES and CYP82G1 both have increased transcript levels in response to treatment with a fungal peptide elicitor [PMID 21088219]. Also, interestingly, mutants that lack CYP82G1 fail to make TMTT but do not accumulate its precursor (E,E)-geranyllinalool suggesting that some sort of feedback inhibition may control the flux into this pathway [PMID 21088219]. In addition, TMTT production depends, in an unknown way, on the jasmonate-signalling associated F-box protein COI1 [PMID 21088219].
